Organism: Rattus rattus
Source: Rat Genome Database Pathway Ontology annotations
Evidence codes: ISO sequence orthology

Genes annotated directly (5):
- Akt1 (AKT serine/threonine kinase 1): ISO PMID:18955974
- Akt2 (AKT serine/threonine kinase 2): ISO PMID:15166380
- Akt3 (AKT serine/threonine kinase 3): ISO PMID:18955974
- Pik3ca (phosphatidylinositol-4,5-bisphosphate 3-kinase catalytic subunit alpha): ISO PMID:18955974
- Pten (phosphatase and tensin homolog): ISO PMID:18008377

Pathway: altered phosphatidylinositol 3-kinase-Akt signaling pathway
A phosphatidylinositol 3-kinase-Akt signaling pathway that deviates from what its normal course should be. Altered phosphatidylinositol 3-kinase-Akt signaling pathway has been implicated in several forms of cancer. The components of the pathway are attractive targets for the development of therapeutics.
Identifier: PW:0000622
Parent terms: is a phosphatidylinositol 3-kinase-Akt signaling pathway; is a altered phosphatidylinositol 3-kinase class I signaling pathway; is a altered serine/threonine-specific kinase mediated signaling pathway
